# Protein biosynthesis > translation initiation > Pre-Initiation Complex (PIC) module > eIF2 Met-tRNA binding factor activity > eIF2-alpha kinase co-activator (ILITHYIA/GCN1)

Organism: Vaccinium macrocarpon
Source: MapMan bin assignment (PLAZA 5.0)

Genes assigned to this bin (1):
- vmacro19974

Identifier: 17.4.1.2.6
Parent bin: Protein biosynthesis > translation initiation > Pre-Initiation Complex (PIC) module > eIF2 Met-tRNA binding factor activity
